Regulon: Sopen07g027520 targets
Species: Solanum pennellii
Database: PlantRegMap
Method: promoter scan with the factor's binding motif, no further support

Genes with the motif in their promoter (1181):
Sopen00g001060, Sopen00g004240, Sopen00g004580, Sopen00g005630, Sopen00g007300, Sopen00g008560, Sopen00g009330, Sopen00g011680, Sopen00g012600, Sopen00g013820, Sopen01g001810, Sopen01g001830, Sopen01g002140, Sopen01g002160, Sopen01g002640, Sopen01g003230, Sopen01g003500, Sopen01g003560, Sopen01g003870, Sopen01g003890, Sopen01g003930, Sopen01g004090, Sopen01g004590, Sopen01g005600, Sopen01g005950,
Sopen01g006600, Sopen01g006940, Sopen01g007300, Sopen01g008410, Sopen01g008480, Sopen01g010620, Sopen01g010900, Sopen01g011150, Sopen01g011950, Sopen01g012510, Sopen01g013780, Sopen01g013790, Sopen01g014080, Sopen01g015850, Sopen01g015960, Sopen01g016180, Sopen01g016650, Sopen01g017440, Sopen01g017470, Sopen01g017640, Sopen01g018390, Sopen01g018600, Sopen01g019120, Sopen01g019400, Sopen01g019490,
Sopen01g019540, Sopen01g019740, Sopen01g021180, Sopen01g021430, Sopen01g022390, Sopen01g022510, Sopen01g024180, Sopen01g024280, Sopen01g025280, Sopen01g028130, Sopen01g028260, Sopen01g028600, Sopen01g028820, Sopen01g029070, Sopen01g029530, Sopen01g029860, Sopen01g029970, Sopen01g030200, Sopen01g030290, Sopen01g030380, Sopen01g030540, Sopen01g030590, Sopen01g030670, Sopen01g032320, Sopen01g032640,
Sopen01g032650, Sopen01g032890, Sopen01g032910, Sopen01g033260, Sopen01g033340, Sopen01g033520, Sopen01g033880, Sopen01g033890, Sopen01g034210, Sopen01g034260, Sopen01g034340, Sopen01g034480, Sopen01g035500, Sopen01g036160, Sopen01g036210, Sopen01g036270, Sopen01g036280, Sopen01g036350, Sopen01g036470, Sopen01g036980, Sopen01g037620, Sopen01g037640, Sopen01g037730, Sopen01g037920, Sopen01g039010,
Sopen01g039040, Sopen01g039060, Sopen01g039480, Sopen01g039560, Sopen01g039900, Sopen01g040240, Sopen01g040760, Sopen01g040850, Sopen01g040870, Sopen01g041050, Sopen01g041180, Sopen01g041440, Sopen01g041830, Sopen01g041960, Sopen01g042700, Sopen01g042720, Sopen01g043560, Sopen01g043740, Sopen01g043980, Sopen01g044050, Sopen01g044060, Sopen01g044320, Sopen01g044340, Sopen01g044750, Sopen01g045120,
Sopen01g045270, Sopen01g045980, Sopen01g046320, Sopen01g046670, Sopen01g047450, Sopen01g047790, Sopen01g048550, Sopen01g048920, Sopen01g049080, Sopen01g049310, Sopen01g049360, Sopen01g049490, Sopen01g049940, Sopen01g050000, Sopen01g050360, Sopen01g050750, Sopen01g050890, Sopen01g051420, Sopen01g051560, Sopen01g051580, Sopen01g051690, Sopen01g051850, Sopen01g052010, Sopen01g052080, Sopen01g052110,
Sopen01g052220, Sopen01g052340, Sopen01g053110, Sopen01g053980, Sopen01g053990, Sopen01g054120, Sopen01g054160, Sopen02g001780, Sopen02g001830, Sopen02g002150, Sopen02g003420, Sopen02g003840, Sopen02g006050, Sopen02g006450, Sopen02g006780, Sopen02g007870, Sopen02g008580, Sopen02g008680, Sopen02g009260, Sopen02g009730, Sopen02g010090, Sopen02g010680, Sopen02g010720, Sopen02g011460, Sopen02g011820,
Sopen02g012550, Sopen02g012610, Sopen02g014480, Sopen02g015430, Sopen02g016000, Sopen02g016320, Sopen02g016340, Sopen02g016440, Sopen02g017190, Sopen02g017370, Sopen02g017740, Sopen02g017810, Sopen02g018000, Sopen02g018540, Sopen02g018780, Sopen02g019120, Sopen02g019170, Sopen02g019220, Sopen02g019530, Sopen02g019580, Sopen02g020380, Sopen02g021160, Sopen02g021480, Sopen02g021960, Sopen02g022100,
Sopen02g022120, Sopen02g022160, Sopen02g022290, Sopen02g022570, Sopen02g022690, Sopen02g022710, Sopen02g022790, Sopen02g023090, Sopen02g023130, Sopen02g023500, Sopen02g023660, Sopen02g024490, Sopen02g024500, Sopen02g024690, Sopen02g025210, Sopen02g025280, Sopen02g025650, Sopen02g025780, Sopen02g025820, Sopen02g025860, Sopen02g025910, Sopen02g026220, Sopen02g026550, Sopen02g027170, Sopen02g027730,
Sopen02g027780, Sopen02g027790, Sopen02g027800, Sopen02g027810, Sopen02g029020, Sopen02g029730, Sopen02g029740, Sopen02g030050, Sopen02g030670, Sopen02g031360, Sopen02g031400, Sopen02g031680, Sopen02g031800, Sopen02g032130, Sopen02g032510, Sopen02g032550, Sopen02g032820, Sopen02g033510, Sopen02g034020, Sopen02g034050, Sopen02g034150, Sopen02g034230, Sopen02g034460, Sopen02g034810, Sopen02g034850,
Sopen02g035130, Sopen02g035610, Sopen02g037050, Sopen02g037160, Sopen02g037370, Sopen02g037680, Sopen02g038590, Sopen02g038880, Sopen02g038950, Sopen02g039120, Sopen03g001090, Sopen03g002230, Sopen03g002240, Sopen03g002650, Sopen03g003140, Sopen03g003270, Sopen03g003490, Sopen03g003830, Sopen03g004350, Sopen03g005200, Sopen03g005320, Sopen03g005750, Sopen03g005940, Sopen03g006050, Sopen03g006100,
Sopen03g006250, Sopen03g006370, Sopen03g006410, Sopen03g006610, Sopen03g007030, Sopen03g007520, Sopen03g007720, Sopen03g009640, Sopen03g009900, Sopen03g010210, Sopen03g011400, Sopen03g011460, Sopen03g012020, Sopen03g014100, Sopen03g014350, Sopen03g014390, Sopen03g015830, Sopen03g016370, Sopen03g017190, Sopen03g018100, Sopen03g019110, Sopen03g019220, Sopen03g019730, Sopen03g019790, Sopen03g020490,
Sopen03g020870, Sopen03g021200, Sopen03g021380, Sopen03g021660, Sopen03g021700, Sopen03g021780, Sopen03g021790, Sopen03g022040, Sopen03g022480, Sopen03g022840, Sopen03g023000, Sopen03g023470, Sopen03g023680, Sopen03g024570, Sopen03g025400, Sopen03g025550, Sopen03g026440, Sopen03g026470, Sopen03g027060, Sopen03g027500, Sopen03g027520, Sopen03g027790, Sopen03g027800, Sopen03g028620, Sopen03g029200,
Sopen03g029950, Sopen03g030550, Sopen03g030780, Sopen03g030970, Sopen03g031080, Sopen03g031110, Sopen03g031540, Sopen03g031610, Sopen03g031710, Sopen03g031920, Sopen03g032060, Sopen03g032680, Sopen03g032720, Sopen03g033190, Sopen03g033590, Sopen03g034240, Sopen03g034280, Sopen03g034580, Sopen03g034680, Sopen03g034800, Sopen03g035030, Sopen03g035980, Sopen03g036140, Sopen03g036340, Sopen03g036590,
Sopen03g036710, Sopen03g037370, Sopen03g037490, Sopen03g037710, Sopen03g038110, Sopen03g038190, Sopen03g038610, Sopen03g039090, Sopen03g039360, Sopen03g039440, Sopen03g039660, Sopen03g039700, Sopen03g039820, Sopen03g039900, Sopen03g040160, Sopen03g040530, Sopen03g040580, Sopen03g040600, Sopen03g040760, Sopen03g040950, Sopen03g041020, Sopen04g001090, Sopen04g001300, Sopen04g001590, Sopen04g001650,
Sopen04g001840, Sopen04g002550, Sopen04g002690, Sopen04g002860, Sopen04g003330, Sopen04g003560, Sopen04g003630, Sopen04g003790, Sopen04g003900, Sopen04g004490, Sopen04g004750, Sopen04g004780, Sopen04g005200, Sopen04g005400, Sopen04g005560, Sopen04g005580, Sopen04g005610, Sopen04g006960, Sopen04g007020, Sopen04g007350, Sopen04g007540, Sopen04g008120, Sopen04g008450, Sopen04g008520, Sopen04g009420,
Sopen04g009690, Sopen04g009960, Sopen04g010100, Sopen04g010140, Sopen04g010560, Sopen04g011350, Sopen04g011440, Sopen04g012660, Sopen04g013900, Sopen04g014780, Sopen04g016200, Sopen04g016220, Sopen04g016370, Sopen04g016830, Sopen04g017280, Sopen04g017830, Sopen04g018660, Sopen04g019680, Sopen04g020730, Sopen04g021500, Sopen04g021920, Sopen04g022920, Sopen04g022970, Sopen04g023000, Sopen04g023660,
Sopen04g023990, Sopen04g024700, Sopen04g025190, Sopen04g025720, Sopen04g026790, Sopen04g026890, Sopen04g027020, Sopen04g027210, Sopen04g027380, Sopen04g027540, Sopen04g027780, Sopen04g028790, Sopen04g028890, Sopen04g029050, Sopen04g029060, Sopen04g029540, Sopen04g029810, Sopen04g029930, Sopen04g030140, Sopen04g030720, Sopen04g030870, Sopen04g031160, Sopen04g031440, Sopen04g031660, Sopen04g031930,
Sopen04g031950, Sopen04g031990, Sopen04g032550, Sopen04g032920, Sopen04g033290, Sopen04g033530, Sopen04g033630, Sopen04g033820, Sopen04g033960, Sopen04g033980, Sopen04g034280, Sopen04g034360, Sopen04g034790, Sopen04g034860, Sopen04g034990, Sopen04g035160, Sopen04g035470, Sopen04g035980, Sopen04g036280, Sopen04g036330, Sopen05g001130, Sopen05g001330, Sopen05g001520, Sopen05g001590, Sopen05g001910,
Sopen05g002710, Sopen05g003030, Sopen05g003130, Sopen05g004230, Sopen05g004350, Sopen05g004940, Sopen05g005440, Sopen05g005460, Sopen05g005900, Sopen05g006000, Sopen05g006120, Sopen05g006500, Sopen05g006590, Sopen05g006760, Sopen05g006890, Sopen05g007440, Sopen05g007610, Sopen05g008210, Sopen05g009070, Sopen05g011650, Sopen05g012250, Sopen05g013640, Sopen05g014320, Sopen05g016160, Sopen05g016510,
Sopen05g017180, Sopen05g017360, Sopen05g017670, Sopen05g018630, Sopen05g018850, Sopen05g018870, Sopen05g020690, Sopen05g020890, Sopen05g021530, Sopen05g023010, Sopen05g023490, Sopen05g024650, Sopen05g024930, Sopen05g025110, Sopen05g025150, Sopen05g026140, Sopen05g026730, Sopen05g026900, Sopen05g027190, Sopen05g027350, Sopen05g027820, Sopen05g028090, Sopen05g028100, Sopen05g029100, Sopen05g029110,
Sopen05g029220, Sopen05g029670, Sopen05g029680, Sopen05g029780, Sopen05g029840, Sopen05g029850, Sopen05g030200, Sopen05g030560, Sopen05g030640, Sopen05g030680, Sopen05g030790, Sopen05g031140, Sopen05g031230, Sopen05g031760, Sopen05g032850, Sopen05g034040, Sopen05g034280, Sopen05g034290, Sopen05g034670, Sopen05g034720, Sopen05g034920, Sopen06g001130, Sopen06g001230, Sopen06g001280, Sopen06g001530,
Sopen06g001600, Sopen06g002490, Sopen06g003130, Sopen06g003620, Sopen06g003850, Sopen06g004970, Sopen06g005350, Sopen06g006030, Sopen06g006160, Sopen06g006580, Sopen06g006590, Sopen06g008410, Sopen06g009190, Sopen06g009430, Sopen06g010030, Sopen06g010470, Sopen06g010750, Sopen06g010810, Sopen06g010850, Sopen06g010960, Sopen06g011000, Sopen06g011300, Sopen06g012020, Sopen06g012060, Sopen06g012070,
Sopen06g012210, Sopen06g012490, Sopen06g013980, Sopen06g014820, Sopen06g015520, Sopen06g015670, Sopen06g015680, Sopen06g015700, Sopen06g016020, Sopen06g016260, Sopen06g016840, Sopen06g017290, Sopen06g017430, Sopen06g017610, Sopen06g017680, Sopen06g017940, Sopen06g018380, Sopen06g018400, Sopen06g018650, Sopen06g018670, Sopen06g019330, Sopen06g019700, Sopen06g019870, Sopen06g020000, Sopen06g020160,
Sopen06g020520, Sopen06g020870, Sopen06g021320, Sopen06g021460, Sopen06g021470, Sopen06g021500, Sopen06g021600, Sopen06g021930, Sopen06g022200, Sopen06g022410, Sopen06g022530, Sopen06g022810, Sopen06g023080, Sopen06g023390, Sopen06g023970, Sopen06g024810, Sopen06g025550, Sopen06g025770, Sopen06g026100, Sopen06g026310, Sopen06g026540, Sopen06g026570, Sopen06g027610, Sopen06g027750, Sopen06g027780,
Sopen06g027850, Sopen06g027880, Sopen06g027960, Sopen06g027970, Sopen06g028050, Sopen06g028780, Sopen06g028890, Sopen06g029080, Sopen06g030230, Sopen06g030240, Sopen06g030490, Sopen06g030640, Sopen06g031160, Sopen06g031180, Sopen06g032120, Sopen06g032240, Sopen06g032350, Sopen06g033170, Sopen06g033200, Sopen06g033410, Sopen06g034620, Sopen07g001500, Sopen07g002000, Sopen07g002070, Sopen07g002320,
Sopen07g002880, Sopen07g002970, Sopen07g003010, Sopen07g003130, Sopen07g003200, Sopen07g003370, Sopen07g003400, Sopen07g003490, Sopen07g003640, Sopen07g003650, Sopen07g003840, Sopen07g004090, Sopen07g004160, Sopen07g004200, Sopen07g004260, Sopen07g004670, Sopen07g004840, Sopen07g004960, Sopen07g005500, Sopen07g005770, Sopen07g005910, Sopen07g005990, Sopen07g006320, Sopen07g006860, Sopen07g008440,
Sopen07g008690, Sopen07g008880, Sopen07g009540, Sopen07g010200, Sopen07g010210, Sopen07g011610, Sopen07g011750, Sopen07g011830, Sopen07g012530, Sopen07g013220, Sopen07g014130, Sopen07g014240, Sopen07g016470, Sopen07g017630, Sopen07g019260, Sopen07g019770, Sopen07g019960, Sopen07g020610, Sopen07g022170, Sopen07g022270, Sopen07g023690, Sopen07g024000, Sopen07g024090, Sopen07g024130, Sopen07g024700,
Sopen07g024930, Sopen07g024970, Sopen07g025140, Sopen07g025390, Sopen07g025640, Sopen07g025710, Sopen07g026110, Sopen07g026120, Sopen07g026560, Sopen07g026690, Sopen07g026850, Sopen07g027110, Sopen07g027540, Sopen07g027550, Sopen07g027580, Sopen07g027900, Sopen07g027990, Sopen07g028520, Sopen07g029020, Sopen07g029150, Sopen07g030180, Sopen07g030520, Sopen07g030580, Sopen07g030820, Sopen07g031020,
Sopen07g031030, Sopen07g031220, Sopen07g031480, Sopen07g031580, Sopen07g032070, Sopen07g032110, Sopen07g032640, Sopen07g032850, Sopen07g033000, Sopen07g033620, Sopen08g001830, Sopen08g002020, Sopen08g002300, Sopen08g002710, Sopen08g003110, Sopen08g003180, Sopen08g003480, Sopen08g003850, Sopen08g004450, Sopen08g004750, Sopen08g004880, Sopen08g005020, Sopen08g005240, Sopen08g005940, Sopen08g006360,
Sopen08g006830, Sopen08g006880, Sopen08g006990, Sopen08g007470, Sopen08g007530, Sopen08g008260, Sopen08g009480, Sopen08g009540, Sopen08g011130, Sopen08g011520, Sopen08g011710, Sopen08g012130, Sopen08g012490, Sopen08g013130, Sopen08g013450, Sopen08g014090, Sopen08g014390, Sopen08g016050, Sopen08g016930, Sopen08g017430, Sopen08g017630, Sopen08g018190, Sopen08g018250, Sopen08g018550, Sopen08g018610,
Sopen08g019260, Sopen08g019480, Sopen08g019520, Sopen08g021560, Sopen08g022530, Sopen08g022750, Sopen08g022780, Sopen08g023620, Sopen08g023670, Sopen08g023880, Sopen08g023940, Sopen08g024500, Sopen08g024580, Sopen08g024670, Sopen08g025330, Sopen08g025630, Sopen08g025840, Sopen08g025860, Sopen08g026640, Sopen08g026760, Sopen08g027320, Sopen08g027500, Sopen08g028150, Sopen08g028360, Sopen08g028440,
Sopen08g029270, Sopen08g029300, Sopen08g030130, Sopen08g030970, Sopen08g031240, Sopen08g031250, Sopen08g031270, Sopen08g031350, Sopen09g001230, Sopen09g001560, Sopen09g001640, Sopen09g001650, Sopen09g001890, Sopen09g002610, Sopen09g002810, Sopen09g002830, Sopen09g003130, Sopen09g003360, Sopen09g003510, Sopen09g003660, Sopen09g003950, Sopen09g004590, Sopen09g004670, Sopen09g005070, Sopen09g005210,
Sopen09g005250, Sopen09g005360, Sopen09g005380, Sopen09g005530, Sopen09g005550, Sopen09g006170, Sopen09g006190, Sopen09g006460, Sopen09g007000, Sopen09g007240, Sopen09g007450, Sopen09g007470, Sopen09g007810, Sopen09g007930, Sopen09g007970, Sopen09g008190, Sopen09g008410, Sopen09g008560, Sopen09g008620, Sopen09g008630, Sopen09g008830, Sopen09g010160, Sopen09g011460, Sopen09g011480, Sopen09g011570,
Sopen09g011760, Sopen09g012100, Sopen09g012160, Sopen09g013930, Sopen09g013940, Sopen09g014460, Sopen09g018450, Sopen09g020670, Sopen09g020900, Sopen09g021190, Sopen09g021350, Sopen09g021810, Sopen09g022040, Sopen09g022500, Sopen09g022900, Sopen09g023310, Sopen09g023320, Sopen09g023480, Sopen09g023680, Sopen09g023750, Sopen09g024030, Sopen09g024540, Sopen09g024800, Sopen09g025330, Sopen09g025540,
Sopen09g025870, Sopen09g026570, Sopen09g027300, Sopen09g028370, Sopen09g029070, Sopen09g029160, Sopen09g029200, Sopen09g029530, Sopen09g030270, Sopen09g030320, Sopen09g030610, Sopen09g030920, Sopen09g031500, Sopen09g031600, Sopen09g031630, Sopen09g031720, Sopen09g031810, Sopen09g032780, Sopen09g032840, Sopen09g032990, Sopen09g033770, Sopen09g034250, Sopen09g034290, Sopen09g034720, Sopen09g034890,
Sopen09g035690, Sopen09g035790, Sopen09g036040, Sopen09g036080, Sopen09g036440, Sopen10g001500, Sopen10g001570, Sopen10g002300, Sopen10g002330, Sopen10g002360, Sopen10g002390, Sopen10g002760, Sopen10g002780, Sopen10g003150, Sopen10g004120, Sopen10g004760, Sopen10g005200, Sopen10g005330, Sopen10g005360, Sopen10g005560, Sopen10g005610, Sopen10g005700, Sopen10g006000, Sopen10g006100, Sopen10g006520,
Sopen10g006760, Sopen10g006770, Sopen10g006800, Sopen10g006810, Sopen10g008260, Sopen10g010260, Sopen10g010740, Sopen10g011240, Sopen10g011420, Sopen10g012380, Sopen10g012510, Sopen10g013200, Sopen10g013390, Sopen10g013420, Sopen10g014100, Sopen10g015980, Sopen10g016940, Sopen10g017200, Sopen10g017660, Sopen10g018150, Sopen10g018280, Sopen10g018310, Sopen10g018720, Sopen10g019110, Sopen10g019210,
Sopen10g019600, Sopen10g019900, Sopen10g020310, Sopen10g020840, Sopen10g021280, Sopen10g022080, Sopen10g022680, Sopen10g022980, Sopen10g024460, Sopen10g024550, Sopen10g024660, Sopen10g024810, Sopen10g024860, Sopen10g025290, Sopen10g025410, Sopen10g026010, Sopen10g027050, Sopen10g027070, Sopen10g027170, Sopen10g027200, Sopen10g027650, Sopen10g028210, Sopen10g028640, Sopen10g028660, Sopen10g028940,
Sopen10g028960, Sopen10g028970, Sopen10g029100, Sopen10g029290, Sopen10g029430, Sopen10g030050, Sopen10g030400, Sopen10g030760, Sopen10g030820, Sopen10g030900, Sopen10g031010, Sopen10g031470, Sopen10g031620, Sopen10g031770, Sopen10g031930, Sopen10g032640, Sopen10g033510, Sopen10g033740, Sopen10g033900, Sopen10g033920, Sopen10g034290, Sopen10g034620, Sopen10g035230, Sopen10g035660, Sopen10g035840,
Sopen10g035860, Sopen11g001760, Sopen11g002360, Sopen11g002440, Sopen11g002770, Sopen11g002840, Sopen11g003110, Sopen11g003190, Sopen11g003700, Sopen11g003740, Sopen11g004120, Sopen11g004240, Sopen11g004860, Sopen11g005100, Sopen11g005130, Sopen11g005190, Sopen11g005270, Sopen11g005570, Sopen11g005930, Sopen11g006000, Sopen11g006310, Sopen11g006320, Sopen11g006800, Sopen11g006940, Sopen11g007500,
Sopen11g008550, Sopen11g008620, Sopen11g008690, Sopen11g008740, Sopen11g008820, Sopen11g009020, Sopen11g009310, Sopen11g009470, Sopen11g009680, Sopen11g009890, Sopen11g010530, Sopen11g010700, Sopen11g010720, Sopen11g010970, Sopen11g011070, Sopen11g011270, Sopen11g012550, Sopen11g012790, Sopen11g012920, Sopen11g013020, Sopen11g013460, Sopen11g013760, Sopen11g013850, Sopen11g014590, Sopen11g015010,
Sopen11g016080, Sopen11g016140, Sopen11g016290, Sopen11g016600, Sopen11g016830, Sopen11g017340, Sopen11g017380, Sopen11g017450, Sopen11g017680, Sopen11g017690, Sopen11g018330, Sopen11g018790, Sopen11g018910, Sopen11g019060, Sopen11g019470, Sopen11g019810, Sopen11g020380, Sopen11g020390, Sopen11g020750, Sopen11g021290, Sopen11g021360, Sopen11g021940, Sopen11g022050, Sopen11g022330, Sopen11g022440,
Sopen11g022810, Sopen11g022920, Sopen11g023050, Sopen11g024410, Sopen11g025010, Sopen11g025550, Sopen11g025960, Sopen11g026010, Sopen11g026030, Sopen11g026570, Sopen11g026850, Sopen11g027680, Sopen11g028290, Sopen11g029800, Sopen11g029980, Sopen11g030230, Sopen11g030510, Sopen11g030810, Sopen12g001590, Sopen12g001780, Sopen12g002060, Sopen12g002240, Sopen12g002840, Sopen12g003170, Sopen12g003180,
Sopen12g003730, Sopen12g003740, Sopen12g003830, Sopen12g003880, Sopen12g004840, Sopen12g004850, Sopen12g005290, Sopen12g005450, Sopen12g005720, Sopen12g005790, Sopen12g005870, Sopen12g006640, Sopen12g007190, Sopen12g007260, Sopen12g007340, Sopen12g007430, Sopen12g007470, Sopen12g007750, Sopen12g007910, Sopen12g008050, Sopen12g008680, Sopen12g008700, Sopen12g011930, Sopen12g012350, Sopen12g012840,
Sopen12g013510, Sopen12g013740, Sopen12g013930, Sopen12g014050, Sopen12g015930, Sopen12g016290, Sopen12g016660, Sopen12g017030, Sopen12g017430, Sopen12g017820, Sopen12g017910, Sopen12g018970, Sopen12g019140, Sopen12g019330, Sopen12g021670, Sopen12g021860, Sopen12g021870, Sopen12g022190, Sopen12g023260, Sopen12g023270, Sopen12g023770, Sopen12g024030, Sopen12g024410, Sopen12g024440, Sopen12g024480,
Sopen12g024730, Sopen12g026410, Sopen12g026780, Sopen12g026910, Sopen12g027730, Sopen12g027810, Sopen12g028260, Sopen12g028990, Sopen12g029400, Sopen12g029720, Sopen12g030080, Sopen12g030100, Sopen12g030190, Sopen12g030400, Sopen12g030410, Sopen12g030450, Sopen12g030720, Sopen12g030760, Sopen12g030790, Sopen12g031060, Sopen12g031370, Sopen12g031620, Sopen12g031810, Sopen12g031880, Sopen12g033090,
Sopen12g033660, Sopen12g033910, Sopen12g034440, Sopen12g034500, Sopen12g034580, Sopen12g034750
